L-arginine degradation VI (arginase 2 pathway) in Minicystis rosea
Subsystem of Minicystis-rosea (paromita98/RECONSTRUCTION-OF-GENOME-SCALE-METABOLIC-MODEL), a genome-scale metabolic model of Minicystis rosea. It holds 8 reactions.

1. L-Ornithine:2-oxo-acid aminotransferase, EC 2.6.1.13
   2-Oxoglutarate + Ornithine <-> L-Glutamate + L-Glutamate5-semialdehyde  (cytosol)

2. L-glutamate 5-semialdehyde dehydratase (spontaneous)
   L-Glutamate5-semialdehyde -> H+ + H2O + 1-Pyrroline-5-carboxylate  (cytosol)

3. L-Proline:NAD+ 5-oxidoreductase, EC 1.5.1.2
   2 H+ + NADH + 1-Pyrroline-5-carboxylate -> NAD + L-Proline  (cytosol)

4. proline oxidase, EC 1.5.1.2
   L-Proline + Ubiquinone-8 -> H+ + 1-Pyrroline-5-carboxylate + Ubiquinol-8  (cytosol)

5. L-Proline:NADP+ 5-oxidoreductase, EC 1.5.1.2
   2 H+ + NADPH + 1-Pyrroline-5-carboxylate -> NADP + L-Proline  (cytosol)

6. L-ornithine:2-oxoglutarate aminotransferase, EC 2.6.1.13
   2-Oxoglutarate + Ornithine -> H+ + H2O + L-Glutamate + 3,4-Dihydro-2H-Pyrrole-2-carboxylate  (cytosol)

7. trans-4-Hydroxy-L-proline:NAD+ 5-oxidoreductase, EC 1.5.1.2
   NAD + trans-4-Hydroxy-L-proline -> 2 H+ + NADH + 3-Hydroxy-L-1-pyrroline-5-carboxylate  (cytosol)

8. trans-4-Hydroxy-L-proline:NADP+ 5-oxidoreductase, EC 1.5.1.2
   NADP + trans-4-Hydroxy-L-proline -> 2 H+ + NADPH + 3-Hydroxy-L-1-pyrroline-5-carboxylate  (cytosol)